A KEGG organism pathway
Organism: Aliarcobacter butzleri RM4018 (Prokaryotes > Bacteria > Campylobacterota > Aliarcobacter)
Projected from a reference pathway through KEGG orthologs, so not all of it need apply to this organism.

## Genes
icd (Abu_1314): isocitrate dehydrogenase [K00031; EC 1.1.1.42]
sodB (Abu_1576): superoxide dismutase [K04564; EC 1.15.1.1]

This pathway is Peroxisome - Aliarcobacter butzleri RM4018.
KEGG pathway abu04146
Class: Cellular Processes > Transport and catabolism
